# Valine, leucine and isoleucine degradation - Desulforapulum autotrophicum
KEGG pathway dat00280
Organism: Desulforapulum autotrophicum (Prokaryotes > Bacteria > Thermodesulfobacteriota > Desulforapulum)
The steps and any description are KEGG's general ones. This genome's genes are matched to them by orthology.
Class: Metabolism > Amino acid metabolism

## Leucine degradation, leucine => acetoacetate + acetyl-CoA (module M00036, partly present)
Step 1: L-Leucine <=> 4-Methyl-2-oxopentanoate. L-Leucine + 2-Oxoglutarate <=> 4-Methyl-2-oxopentanoate + L-Glutamate (R01090, EC 2.6.1.42). Catalysed by branched-chain amino acid aminotransferase: HRM2_10750, ilvE (HRM2_24560).
Step 2: 4-Methyl-2-oxopentanoate + Enzyme N6-(lipoyl)lysine => [Dihydrolipoyllysine-residue (2-methylpropanoyl)transferase] S-(3-methylbutanoyl)dihydrolipoyllysine. Reaction R07601 then R07602. No gene is listed for this step.
Step 3: [Dihydrolipoyllysine-residue (2-methylpropanoyl)transferase] S-(3-methylbutanoyl)dihydrolipoyllysine => 3-Methylbutanoyl-CoA + Enzyme N6-(dihydrolipoyl)lysine. Reaction R04097. No gene is listed for this step.
Step 4: Enzyme N6-(dihydrolipoyl)lysine => Enzyme N6-(lipoyl)lysine. Enzyme N6-(dihydrolipoyl)lysine + NAD+ <=> Enzyme N6-(lipoyl)lysine + NADH + H+ (R07618, EC 1.8.1.4). Catalysed by dihydrolipoyl dehydrogenase: HRM2_07280, lpdA (HRM2_25010), HRM2_43380.
Step 5: From the product of step 3: 3-Methylbutanoyl-CoA => 3-Methylcrotonyl-CoA. 3-Methylbutanoyl-CoA + FAD <=> 3-Methylcrotonyl-CoA + FADH2 (R04095, EC 1.3.8.7). Catalysed by acyl-CoA dehydrogenase: HRM2_03010, acd7 (HRM2_17530), acd9 (HRM2_27100), acd15 (HRM2_47480).
Step 6: 3-Methylcrotonyl-CoA => 3-Methylglutaconyl-CoA. ATP + 3-Methylcrotonyl-CoA + HCO3- <=> ADP + Orthophosphate + 3-Methylglutaconyl-CoA (R04138, EC 6.4.1.4). Catalysed by 3-methylcrotonyl-CoA carboxylase beta subunit: mmc (HRM2_09980).
Step 7: 3-Methylglutaconyl-CoA <=> (S)-3-Hydroxy-3-methylglutaryl-CoA. Reaction R02085. No gene is listed for this step.
Step 8: (S)-3-Hydroxy-3-methylglutaryl-CoA => Acetoacetate. (S)-3-Hydroxy-3-methylglutaryl-CoA <=> Acetyl-CoA + Acetoacetate (R01360, EC 4.1.3.4). Catalysed by hydroxymethylglutaryl-CoA lyase: hmgL (HRM2_09970), mvaB (HRM2_21340).

## Propanoyl-CoA metabolism, propanoyl-CoA => succinyl-CoA (module M00741, partly present)
Step 1: Propanoyl-CoA => (S)-Methylmalonyl-CoA. Reaction R01859. No gene is listed for this step.
Step 2: (S)-Methylmalonyl-CoA <=> (R)-Methylmalonyl-CoA. (R)-Methylmalonyl-CoA <=> (S)-Methylmalonyl-CoA (R02765, EC 5.1.99.1). Catalysed by methylmalonyl-CoA/ethylmalonyl-CoA epimerase: HRM2_32480.
Step 3: (R)-Methylmalonyl-CoA <=> Succinyl-CoA (R00833, EC 5.4.99.2). Catalysed by methylmalonyl-CoA mutase: sbm (HRM2_32470).

## Further reactions
* (S)-2-Methylbutanoyl-CoA => 2-Methylbut-2-enoyl-CoA. (S)-2-Methylbutanoyl-CoA + Acceptor <=> 2-Methylbut-2-enoyl-CoA + Reduced acceptor (R03172, EC 1.3.8.5, 1.3.8.7). Catalysed by acyl-CoA dehydrogenase: HRM2_03010, acd7, acd9, acd15; short-chain 2-methylacyl-CoA dehydrogenase: acd3 (HRM2_10010).
* 2-Methylacetoacetyl-CoA => Propanoyl-CoA + Acetyl-CoA. Propanoyl-CoA + Acetyl-CoA <=> CoA + 2-Methylacetoacetyl-CoA (R00927, EC 2.3.1.16). Catalysed by acetyl-CoA acyltransferase: fadA (HRM2_48420).
* Acetyl-CoA <=> Acetoacetyl-CoA. 2 Acetyl-CoA <=> CoA + Acetoacetyl-CoA (R00238, EC 2.3.1.16, 2.3.1.9). Catalysed by acetyl-CoA C-acetyltransferase: atoB1 (HRM2_07720), atoB2 (HRM2_10040), atoB3 (HRM2_36610), atoB5 (HRM2_45290); acetyl-CoA acyltransferase: fadA.
* 2-Methylpropanoyl-CoA => 2-Methylprop-2-enoyl-CoA. 2-Methylpropanoyl-CoA + Acceptor <=> 2-Methylprop-2-enoyl-CoA + Reduced acceptor (R02661, EC 1.3.8.5, 1.3.8.7). Catalysed by acyl-CoA dehydrogenase: HRM2_03010, acd7, acd9, acd15; short-chain 2-methylacyl-CoA dehydrogenase: acd3.
* (S)-Methylmalonate semialdehyde => Methylmalonate. (S)-Methylmalonate semialdehyde + NAD+ + H2O <=> Methylmalonate + NADH + H+ (R03869, EC 1.2.1.3). Catalysed by aldehyde dehydrogenase (NAD+): HRM2_11640.
* Acetoacetate => Acetoacetyl-CoA. ATP + Acetoacetate + CoA <=> AMP + Diphosphate + Acetoacetyl-CoA (R01357, EC 6.2.1.16). Catalysed by acetoacetyl-CoA synthetase: aac (HRM2_09950).
* L-Valine <=> 3-Methyl-2-oxobutanoic acid. L-Valine + 2-Oxoglutarate <=> 3-Methyl-2-oxobutanoic acid + L-Glutamate (R01214, EC 2.6.1.42). Catalysed by branched-chain amino acid aminotransferase: HRM2_10750, ilvE.
* L-Isoleucine <=> (S)-3-Methyl-2-oxopentanoic acid. L-Isoleucine + 2-Oxoglutarate <=> (S)-3-Methyl-2-oxopentanoic acid + L-Glutamate (R02199, EC 2.6.1.42). Catalysed by branched-chain amino acid aminotransferase: HRM2_10750, ilvE.
* L-3-Aminoisobutanoate <=> (S)-Methylmalonate semialdehyde. L-3-Aminoisobutanoate + 2-Oxoglutarate <=> (S)-Methylmalonate semialdehyde + L-Glutamate (R04188, EC 2.6.1.22). Catalysed by 4-aminobutyrate aminotransferase / (S)-3-amino-2-methylpropionate transaminase / 5-aminovalerate transaminase: gabT (HRM2_38760).

## Other genes on the map
* ywkC (HRM2_44930): YwkC
